Trehalose biosynthesis in Tanticharoenia sakaeratensis NBRC 103193

Class: Glycan biosynthesis. Proteins placed by automatic annotation (unreviewed entries).

Member: trehalose-phosphatase (EC 3.1.3.12). Genes: Tasa_024_022 (A0A0D6MM75)
  alpha,alpha-trehalose 6-phosphate + H2O = alpha,alpha-trehalose + phosphate [RHEA:23420]
Other members. Genes: Tasa_003_081 (A0A0D6MI09)
